Predicted complex DND1-LCMT1
Organism: Homo sapiens
Complex Portal accession: CPX-17944

Components:
- DND1 (Dead end protein homolog 1, UniProt Q8IYX4)
- LCMT1 (Leucine carboxyl methyltransferase 1, UniProt Q9UIC8)

hu.MAP: huMAP3_00199.1
Evidence: machine learning method evidence used in automatic assertion (ECO:0008004)